Organism: Riptortus pedestris. Proteins placed by automatic annotation (unreviewed entries).

Member: 3-hydroxyisobutyryl-CoA hydrolase (EC 3.1.2.4). Genes: R4WIQ7
  3-hydroxy-2-methylpropanoyl-CoA + H2O = 3-hydroxy-2-methylpropanoate + CoA + H(+) [RHEA:20888]

Pathway: L-valine degradation (amino-acid degradation) in Riptortus pedestris.
